Organism: Intrasporangium calvum DSM 43043. Proteins placed by automatic annotation (unreviewed entries).

Sub-pathway: 2-amino-4-hydroxy-6-hydroxymethyl-7,8-dihydropteridine diphosphate from 7,8-dihydroneopterin triphosphate
Step 4 of 4: 2-amino-4-hydroxy-6-hydroxymethyldihydropteridine diphosphokinase (EC 2.7.6.3); dihydroneopterin aldolase (EC 4.1.2.25). Genes: Intca_0603 (E6S9V8)
  6-hydroxymethyl-7,8-dihydropterin + ATP = (7,8-dihydropterin-6-yl)methyl diphosphate + AMP + H(+) [RHEA:11412]
  7,8-dihydroneopterin = 6-hydroxymethyl-7,8-dihydropterin + glycolaldehyde [RHEA:10540]

Sub-pathway: 7,8-dihydrofolate from 2-amino-4-hydroxy-6-hydroxymethyl-7,8-dihydropteridine diphosphate and 4-aminobenzoate
Step 1 of 2: dihydropteroate synthase (EC 2.5.1.15). Genes: Intca_0602 (E6S9V7)
  (7,8-dihydropterin-6-yl)methyl diphosphate + 4-aminobenzoate = 7,8-dihydropteroate + diphosphate [RHEA:19949]

Sub-pathway: 5,6,7,8-tetrahydrofolate from 7,8-dihydrofolate
Step 1 of 1: dihydrofolate reductase (EC 1.5.1.3). Genes: Intca_2184 (E6SDP1)
  (6S)-5,6,7,8-tetrahydrofolate + NADP(+) = 7,8-dihydrofolate + NADPH + H(+) [RHEA:15009]

Pathway: tetrahydrofolate biosynthesis (cofactor biosynthesis) in Intrasporangium calvum DSM 43043.
